# Fructose and mannose metabolism - Opacimonas immobilis
KEGG pathway oim00051
Organism: Opacimonas immobilis (Prokaryotes > Bacteria > other Gammaproteobacteria > Opacimonas)
Projected from a reference pathway through KEGG orthologs, so not all of it need apply to this organism.
Only part of this genome's gene assignments is listed here.
Class: Metabolism > Carbohydrate metabolism

GDP-L-Fuc biosynthesis, GDP-Man => GDP-L-Fuc (module M01016, complete in this genome)
(1) GDP-mannose => GDP-4-dehydro-6-deoxy-D-mannose. GDP-mannose <=> GDP-4-dehydro-6-deoxy-D-mannose + H2O (R00888, EC 4.2.1.47). Catalysed by GDPmannose 4,6-dehydratase: gmd (ACM613_07855).
(2) GDP-4-dehydro-6-deoxy-D-mannose => GDP-L-fucose. GDP-L-fucose + NADP+ <=> GDP-4-dehydro-6-deoxy-D-mannose + NADPH + H+ (R05692, EC 1.1.1.271). Catalysed by GDP-L-fucose synthase: fcl (ACM613_07860).

Further reactions
* D-Mannose 6-phosphate <=> D-Mannose 1-phosphate (R01818, EC 5.4.2.8). Catalysed by phosphomannomutase: ACM613_06965.
* D-Glyceraldehyde 3-phosphate <=> Glycerone phosphate (R01015, EC 5.3.1.1). Catalysed by triosephosphate isomerase (TIM): tpiA (ACM613_10410).

Modules complete in this genome
* GDP-L-Fuc biosynthesis, GDP-Man => GDP-L-Fuc (M01016)
